Organism: Hephaestia caeni. Proteins placed by automatic annotation (unreviewed entries).

Member: L-erythrulose-1-phosphate isomerase (EC 5.3.1.33). Genes: tpiA (DFR49_0062, A0A397P907)
  L-erythrulose 1-phosphate = D-erythrulose 4-phosphate [RHEA:49588]

Pathway: erythritol degradation (carbohydrate metabolism) in Hephaestia caeni.
